Nucleotide excision repair - Tsukamurella tyrosinosolvens
KEGG pathway tsm03420
Organism: Tsukamurella tyrosinosolvens (Prokaryotes > Bacteria > Actinomycetota > Tsukamurella)
Derived from the reference map by orthology, which does not show that the pathway is active here.
Class: Genetic Information Processing > Replication and repair

Nucleotide excision repair (NER) is a mechanism to recognize and repair bulky DNA damage caused by compounds, environmental carcinogens, and exposure to UV-light. In humans hereditary defects in the NER pathway are linked to at least three diseases: xeroderma pigmentosum (XP), Cockayne syndrome (CS), and trichothiodystrophy (TTD). The repair of damaged DNA involves at least 30 polypeptides within two different sub-pathways of NER known as transcription-coupled repair (TCR-NER) and global genome repair (GGR-NER). TCR refers to the expedited repair of lesions located in the actively transcribed strand of genes by RNA polymerase II (RNAP II). In GGR-NER the first step of damage recognition involves XPC-hHR23B complex together with XPE complex (in prokaryotes, uvrAB complex). The following steps of GGR-NER and TCR-NER are similar.

## Genes
ASU32_05555: transcription-repair coupling factor [K03723; EC 5.6.2.4]
ASU32_13225: excinuclease ABC subunit A [K03701]
ASU32_15665: excinuclease ABC subunit A [K03701]
ASU32_13285: excinuclease ABC subunit B [K03702]
ASU32_14065: excinuclease ABC subunit C [K03703]
ASU32_04815: DNA helicase PcrA [K03657; EC 5.6.2.4]
ASU32_17350: ATP-dependent DNA helicase [K03657; EC 5.6.2.4]
ASU32_17395: ATP-dependent DNA helicase [K03657; EC 5.6.2.4]
ASU32_13415: DNA polymerase I [K02335; EC 2.7.7.7]
ASU32_16380: DNA ligase (NAD(+)) LigA [K01972; EC 6.5.1.2]
ASU32_04350: helicase [K10843; EC 5.6.2.4]
